phenolic malonylglucosides biosynthesis

Organism: Oryza meridionalis
Source: OmeridionalisCyc enzyme list, placed on PMN pathways by enzyme name (computationally predicted pathway/genome database)

Identifier: PWY-6930
Pathway class: Aromatic Compound Biosynthesis; Metabolic Clusters
Evidence in the reference record: experimental
References: PMID 15860007, 20626660

Summary (from the reference record of this pathway):
General Background Plants must confront many different dangerous xenobiotic compounds in their environments. Often, plant enzymes modify these compounds to change their reactivity and/or subcellular localization in order to render them less toxic [PMID 20626660]. Glycosylation, glutathione conjugation, sulfonylation, and other modifications have been observed in many plant species and their role in detoxification has been compared to xenobiotic modifications that take place in the liver [PMID 7894495]. Sometimes, multiple modifications may be introduced sequentially, such as the glycosylation followed by malonylation depicted in this pathway [PMID 6303788, 1832837, 20626660, 11598135]. About This Pathway Naphthols are phenolic xenobiotic compounds that may be encountered in the soil by plants. Studies on tobacco cultured cells indicate that naphthols are harmful. Not surprisingly, tobacco, as well as several other plant species, including Arabidopsis thaliana, Medicago truncatula, and Oryza sativa (rice) modify naphthols forming compounds such as 2-naphthol 6'-O-malonylglucoside [PMID 15860007, 20626660]. In this pathway, glucosyl moieties are first introduced by glucosyltransferases. When plants are grown in liquid media, glucosylated naphthols are excreted into the solution by some plant species, including Arabidopsis and tobacco [PMID 20626660]. However, malonyltransferases, such as two enzymes identified in Arabidopsis (PMaT1 and PMaT2) and one in tobacco can further modify the glucosylated naphthols to produce malonylated glucosides. In contrast to the glucosides, these doubly modified compounds appear to be retained within plants, presumably within the vacuole [PMID 20626660]. The compounds present in this pathway represent a subset of the products that can be formed by PMaT1 and PMaT2 in vitro. Further work will be required to understand the biologically relevant substrates of these enzymes and to gain a better understanding of how both glycosylation and subsequent malonylation of compounds contribute to plant defense against both xenobiotics and endogenously produced harmful compounds [PMID 20626660].

Reaction steps:
1. 2-naphthol + UDP-α-D-glucose => 2-naphthol glucoside + UDP + H+ (EC 2.4.1.35; RXN-12696)
   no enzyme is linked to this step in the database
2. 2-naphthol glucoside + malonyl-CoA => 2-naphthol 6'-O-malonylglucoside + coenzyme A (EC 2.3.1; RXN-12695)
   enzyme: 2-naphthol glucoside glucoside 6'-O malonyltransferase, encoded by OMERI02G16590, OMERI02G16610, OMERI02G16720
3. 1-naphthol + UDP-α-D-glucose => 1-naphthol glucoside + UDP + H+ (EC 2.4.1.35; RXN-12698)
   no enzyme is linked to this step in the database
4. 1-naphthol glucoside + malonyl-CoA => 1-naphthol 6'-O-malonylglucoside + coenzyme A (EC 2.3.1; RXN-12697)
   enzyme: 1-naphthol glucoside glucoside 6'-O malonyltransferase, encoded by OMERI02G16590, OMERI02G16610, OMERI02G16720
5. 4-methylumbelliferyl glucoside + malonyl-CoA => 4-methylumbelliferone 6'-O-malonylglucoside + coenzyme A (EC 2.3.1; RXN-12699)
   enzyme: 4-methylumbelliferyl glucoside 6'-O malonyltransferase, encoded by OMERI02G16590, OMERI02G16610, OMERI02G16720

Genes (3): OMERI02G16590, OMERI02G16610, OMERI02G16720
